Pathway: Aminoacyl-tRNA biosynthesis - Proteus hauseri
KEGG pathway phau00970
Organism: Proteus hauseri (Prokaryotes > Bacteria > Enterobacteria > Proteus)
Derived from the reference map by orthology, which does not show that the pathway is active here.
Class: Genetic Information Processing > Translation

Reactions
- L-Tyrosine => L-Tyrosyl-tRNA(Tyr). ATP + L-Tyrosine + tRNA(Tyr) <=> AMP + Diphosphate + L-Tyrosyl-tRNA(Tyr) (R02918, EC 6.1.1.1). Catalysed by tyrosyl-tRNA synthetase: PH4a_14520.
- L-Alanine => L-Alanyl-tRNA. ATP + L-Alanine + tRNA(Ala) <=> AMP + Diphosphate + L-Alanyl-tRNA (R03038, EC 6.1.1.7). Catalysed by alanyl-tRNA synthetase: PH4a_11575.
- L-Arginine => L-Arginyl-tRNA(Arg). ATP + L-Arginine + tRNA(Arg) <=> AMP + Diphosphate + L-Arginyl-tRNA(Arg) (R03646, EC 6.1.1.19). Catalysed by arginyl-tRNA synthetase: PH4a_16260.
- L-Asparagine => L-Asparaginyl-tRNA(Asn). ATP + L-Asparagine + tRNA(Asn) <=> AMP + Diphosphate + L-Asparaginyl-tRNA(Asn) (R03648, EC 6.1.1.22). Catalysed by asparaginyl-tRNA synthetase: PH4a_13155.
- L-Cysteine => L-Cysteinyl-tRNA(Cys). ATP + L-Cysteine + tRNA(Cys) <=> AMP + Diphosphate + L-Cysteinyl-tRNA(Cys) (R03650, EC 6.1.1.16). Catalysed by cysteinyl-tRNA synthetase: cysS (PH4a_03090).
- L-Glutamine => Glutaminyl-tRNA. ATP + L-Glutamine + tRNA(Gln) <=> AMP + Diphosphate + Glutaminyl-tRNA (R03652, EC 6.1.1.18). Catalysed by glutaminyl-tRNA synthetase: PH4a_12065.
- Glycine => Glycyl-tRNA(Gly). ATP + Glycine + tRNA(Gly) <=> AMP + Diphosphate + Glycyl-tRNA(Gly) (R03654, EC 6.1.1.14). Catalysed by glycyl-tRNA synthetase alpha chain: glyQ (PH4a_05865); glycyl-tRNA synthetase beta chain: PH4a_05870.
- L-Histidine => L-Histidyl-tRNA(His). ATP + L-Histidine + tRNA(His) <=> AMP + Diphosphate + L-Histidyl-tRNA(His) (R03655, EC 6.1.1.21). Catalysed by histidyl-tRNA synthetase: PH4a_01445.
- L-Isoleucine => L-Isoleucyl-tRNA(Ile). ATP + L-Isoleucine + tRNA(Ile) <=> AMP + Diphosphate + L-Isoleucyl-tRNA(Ile) (R03656, EC 6.1.1.5). Catalysed by isoleucyl-tRNA synthetase: PH4a_10095.
- L-Leucine => L-Leucyl-tRNA. ATP + L-Leucine + tRNA(Leu) <=> AMP + Diphosphate + L-Leucyl-tRNA (R03657, EC 6.1.1.4). Catalysed by leucyl-tRNA synthetase: leuS (PH4a_11915).
- L-Lysine => L-Lysyl-tRNA. ATP + L-Lysine + tRNA(Lys) <=> AMP + Diphosphate + L-Lysyl-tRNA (R03658, EC 6.1.1.6). Catalysed by lysyl-tRNA synthetase, class II: lysS (PH4a_02020).
- L-Methionine => L-Methionyl-tRNA. ATP + L-Methionine + tRNA(Met) <=> AMP + Diphosphate + L-Methionyl-tRNA (R03659, EC 6.1.1.10). Catalysed by methionyl-tRNA synthetase: metG (PH4a_12695).
- L-Methionyl-tRNA + 10-Formyltetrahydrofolate <=> Tetrahydrofolate + N-Formylmethionyl-tRNA (R03940, EC 2.1.2.9). Catalysed by methionyl-tRNA formyltransferase: PH4a_07880.
- L-Phenylalanine => L-Phenylalanyl-tRNA(Phe). ATP + L-Phenylalanine + tRNA(Phe) <=> AMP + Diphosphate + L-Phenylalanyl-tRNA(Phe) (R03660, EC 6.1.1.20). Catalysed by phenylalanyl-tRNA synthetase alpha chain: PH4a_14220; phenylalanyl-tRNA synthetase beta chain: PH4a_14225.
- L-Proline => L-Prolyl-tRNA(Pro). ATP + L-Proline + tRNA(Pro) <=> AMP + Diphosphate + L-Prolyl-tRNA(Pro) (R03661, EC 6.1.1.15). Catalysed by prolyl-tRNA synthetase: proS (PH4a_03575).
- L-Serine => L-Seryl-tRNA(Ser). ATP + L-Serine + tRNA(Ser) <=> AMP + Diphosphate + L-Seryl-tRNA(Ser) (R03662, EC 6.1.1.11). Catalysed by seryl-tRNA synthetase: PH4a_12980.
- L-Threonine => L-Threonyl-tRNA(Thr). ATP + L-Threonine + tRNA(Thr) <=> AMP + Diphosphate + L-Threonyl-tRNA(Thr) (R03663, EC 6.1.1.3). Catalysed by threonyl-tRNA synthetase: PH4a_14200.
- L-Tryptophan => L-Tryptophanyl-tRNA(Trp). ATP + L-Tryptophan + tRNA(Trp) <=> AMP + Diphosphate + L-Tryptophanyl-tRNA(Trp) (R03664, EC 6.1.1.2). Catalysed by tryptophanyl-tRNA synthetase: trpS (PH4a_06710).
- L-Valine => L-Valyl-tRNA(Val). ATP + L-Valine + tRNA(Val) <=> AMP + Diphosphate + L-Valyl-tRNA(Val) (R03665, EC 6.1.1.9). Catalysed by valyl-tRNA synthetase: PH4a_08730.
- L-Aspartate => L-Aspartyl-tRNA(Asp). tRNA(Asp) + L-Aspartate + ATP <=> L-Aspartyl-tRNA(Asp) + Diphosphate + AMP (R05577, EC 6.1.1.12). Catalysed by aspartyl-tRNA synthetase: PH4a_16220.
- L-Glutamate => L-Glutamyl-tRNA(Glu). tRNA(Glu) + L-Glutamate + ATP <=> L-Glutamyl-tRNA(Glu) + Diphosphate + AMP (R05578, EC 6.1.1.17). Catalysed by glutamyl-tRNA synthetase: PH4a_01280.
- L-Serine => L-Seryl-tRNA(Sec). ATP + L-Serine + tRNA(Sec) <=> AMP + Diphosphate + L-Seryl-tRNA(Sec) (R08218, EC 6.1.1.11). Catalysed by seryl-tRNA synthetase: PH4a_12980.
- L-Seryl-tRNA(Sec) => L-Selenocysteinyl-tRNA(Sec). L-Seryl-tRNA(Sec) + Selenophosphoric acid <=> L-Selenocysteinyl-tRNA(Sec) + Orthophosphate (R08219, EC 2.9.1.1). Catalysed by L-seryl-tRNA(Ser) seleniumtransferase: PH4a_06960.

Other genes on the map
- PH4a_01285: tRNA-Ala [K14218]
- PH4a_01290: tRNA-Ala [K14218]
- PH4a_05405: tRNA-Ala [K14218]
- PH4a_06755: tRNA-Ala [K14218]
- PH4a_11715: tRNA-Ala [K14218]
- PH4a_01200: tRNA-Arg [K14219]
- PH4a_03070: tRNA-Arg [K14219]
- PH4a_08090: tRNA-Arg [K14219]
- PH4a_11590: tRNA-Arg [K14219]
- PH4a_11595: tRNA-Arg [K14219]
- PH4a_11600: tRNA-Arg [K14219]
- PH4a_11605: tRNA-Arg [K14219]
- PH4a_00110: tRNA-Asn [K14220]
- PH4a_00125: tRNA-Asn [K14220]
- PH4a_00130: tRNA-Asn [K14220]
- PH4a_00135: tRNA-Asn [K14220]
- PH4a_18095: tRNA-Asn [K14220]
- PH4a_03520: tRNA-Asp [K14221]
- PH4a_07940: tRNA-Asp [K14221]
- PH4a_11105: tRNA-Asp [K14221]
- PH4a_16965: tRNA-Cys [K14222]
- PH4a_12015: tRNA-Gln [K14223]
- PH4a_12025: tRNA-Gln [K14223]
- PH4a_12030: tRNA-Gln [K14223]
- PH4a_03535: tRNA-Glu [K14224]
- PH4a_07640: tRNA-Glu [K14224]
- PH4a_07925: tRNA-Glu [K14224]
- PH4a_09155: tRNA-Glu [K14224]
- PH4a_02015: tRNA-Gly [K14225]
- PH4a_07690: tRNA-Gly [K14225]
- PH4a_08255: tRNA-Gly [K14225]
- PH4a_08260: tRNA-Gly [K14225]
- PH4a_08265: tRNA-Gly [K14225]
- PH4a_16970: tRNA-Gly [K14225]
- PH4a_08095: tRNA-His [K14226]
- PH4a_05410: tRNA-Ile [K14227]
- PH4a_06760: tRNA-Ile [K14227]
- PH4a_11710: tRNA-Ile [K14227]
- PH4a_04420: tRNA-Leu [K14228]
- PH4a_08100: tRNA-Leu [K14228]
- PH4a_08530: tRNA-Leu [K14228]
- PH4a_08760: tRNA-Leu [K14228]
- PH4a_12010: tRNA-Leu [K14228]
- PH4a_12035: tRNA-Leu [K14228]
- PH4a_16955: tRNA-Leu [K14228]
- PH4a_16960: tRNA-Leu [K14228]
- PH4a_01250: tRNA-Lys [K14229]
- PH4a_01255: tRNA-Lys [K14229]
- PH4a_01260: tRNA-Lys [K14229]
- PH4a_12285: tRNA-Lys [K14229]
- PH4a_12290: tRNA-Lys [K14229]
- PH4a_17730: tRNA-Lys [K14229]
- PH4a_03780: tRNA-Met [K14230]
- PH4a_03785: tRNA-Met [K14230]
- PH4a_03790: tRNA-Met [K14230]
- PH4a_04085: tRNA-Met [K14230]
- PH4a_08535: tRNA-Met [K14230]
- PH4a_12020: tRNA-Met [K14230]
- PH4a_12040: tRNA-Met [K14230]
- PH4a_04635: tRNA-Phe [K14231]
- PH4a_11325: tRNA-Phe [K14231]
- PH4a_05835: tRNA-Pro [K14232]
- PH4a_08105: tRNA-Pro [K14232]
- PH4a_13405: tRNA-Pro [K14232]
- PH4a_00335: tRNA-Ser [K14233]
- PH4a_00345: tRNA-Ser [K14233]
- PH4a_11585: tRNA-Ser [K14233]
- PH4a_13285: tRNA-Ser [K14233]
- PH4a_16320: tRNA-Ser [K14233]
- PH4a_00330: tRNA-Thr [K14234]
- PH4a_00340: tRNA-Thr [K14234]
- PH4a_07655: tRNA-Thr [K14234]
- PH4a_07680: tRNA-Thr [K14234]
- PH4a_07695: tRNA-Thr [K14234]
- PH4a_07945: tRNA-Trp [K14235]
- PH4a_07685: tRNA-Tyr [K14236]
- PH4a_16795: tRNA-Tyr [K14236]
- PH4a_01245: tRNA-Val [K14237]
- PH4a_01265: tRNA-Val [K14237]
- PH4a_01270: tRNA-Val [K14237]
- PH4a_01275: tRNA-Val [K14237]
- PH4a_14425: tRNA-Val [K14237]
- PH4a_14430: tRNA-Val [K14237]
- PH4a_06580: tRNA-Sec [K14238]
